Biotin biosynthesis in Gordonia iterans

Class: Cofactor biosynthesis. Proteins placed by automatic annotation (unreviewed entries).

Sub-pathway: 7,8-diaminononanoate from 8-amino-7-oxononanoate (SAM route)
Step 1 of 1: adenosylmethionine--8-amino-7-oxononanoate transaminase (EC 2.6.1.62). Genes: bioA (C6V83_12540, A0A2S0KH05)
  (8S)-8-amino-7-oxononanoate + S-adenosyl-L-methionine = S-adenosyl-4-methylsulfanyl-2-oxobutanoate + (7R,8S)-7,8-diammoniononanoate [RHEA:16861]

Sub-pathway: biotin from 7,8-diaminononanoate
Step 1 of 2: dethiobiotin synthase (EC 6.3.3.3). Genes: bioD (C6V83_12530, A0A2S0KKL0)
  (7R,8S)-7,8-diammoniononanoate + CO2 + ATP = (4R,5S)-dethiobiotin + ADP + phosphate + 3 H(+) [RHEA:15805]
Step 2 of 2: biotin synthase (EC 2.8.1.6). Genes: bioB (C6V83_12525, A0A2S0KGZ5)
  (4R,5S)-dethiobiotin + (sulfur carrier)-SH + 2 reduced [2Fe-2S]-[ferredoxin] + 2 S-adenosyl-L-methionine = (sulfur carrier)-H + biotin + 2 5'-deoxyadenosine + 2 L-methionine + 2 oxidized [2Fe-2S]-[ferredoxin] [RHEA:22060]
